L-lysine degradation via saccharopine pathway in Halopseudomonas salegens

Class: Amino-acid degradation. Proteins placed by automatic annotation (unreviewed entries).

Sub-pathway: glutaryl-CoA from L-lysine
Step 6 of 6: dihydrolipoyllysine-residue succinyltransferase (EC 2.3.1.61). Genes: SAMN05216210_1732 (A0A1H2FQJ9)
  N(6)-[(R)-dihydrolipoyl]-L-lysyl-[protein] + succinyl-CoA = N(6)-[(R)-S(8)-succinyldihydrolipoyl]-L-lysyl-[protein] + CoA [RHEA:15213]
